Organism: Nereida ignava. Proteins placed by automatic annotation (unreviewed entries).

Sub-pathway: 5-aminolevulinate from glycine
Step 1 of 1: 5-aminolevulinate synthase (EC 2.3.1.37). Genes: hemA_1 (NIG5292_01734, A0A0U1NMG6), hemA_2 (NIG5292_02584, A0A0U1NP57), hemA_3 (NIG5292_02831, A0A0U1NPR7)
  succinyl-CoA + glycine + H(+) = 5-aminolevulinate + CO2 + CoA [RHEA:12921]

Sub-pathway: coproporphyrinogen-III from 5-aminolevulinate
Step 1 of 4: porphobilinogen synthase (EC 4.2.1.24). Genes: hemB (NIG5292_00281, A0A0U1NHQ4)
  2 5-aminolevulinate = porphobilinogen + 2 H2O + H(+) [RHEA:24064]
Step 2 of 4: hydroxymethylbilane synthase (EC 2.5.1.61). Genes: hemC (NIG5292_01526, A0A0U1NLW4)
  4 porphobilinogen + H2O = hydroxymethylbilane + 4 NH4(+) [RHEA:13185]
Step 4 of 4: uroporphyrinogen decarboxylase (EC 4.1.1.37). Genes: hemE (NIG5292_01525, A0A0U1NLB3)
  uroporphyrinogen III + 4 H(+) = coproporphyrinogen III + 4 CO2 [RHEA:19865]

Sub-pathway: protoporphyrinogen-IX from coproporphyrinogen-III (AdoMet route)
Step 1 of 1: coproporphyrinogen dehydrogenase (EC 1.3.98.3). Genes: hemN_1 (NIG5292_01013, A0A0U1NJR0)
  coproporphyrinogen III + 2 S-adenosyl-L-methionine = protoporphyrinogen IX + 2 5'-deoxyadenosine + 2 L-methionine + 2 CO2 [RHEA:15425]

Sub-pathway: protoporphyrin-IX from protoporphyrinogen-IX
Step 1 of 1. Genes: NIG5292_01835 (A0A0U1NM18)
  protoporphyrinogen IX + 3 A = protoporphyrin IX + 3 AH2 [RHEA:62000]

Pathway: protoporphyrin-IX biosynthesis (porphyrin-containing compound metabolism) in Nereida ignava.
